Riboflavin, FMN and FAD biosynthesis in Selaginella moellendorffii

Organism: Selaginella moellendorffii. PlantSEED functional roles with their genes and reactions; genes were assigned by protein similarity to curated Arabidopsis enzymes.

GTP cyclohydrolase II (EC 3.5.4.25)
  genes: 163744, 77333
  3 H2O + GTP => PPi + Formate + 2 H+ + 2,5-Diamino-6-(5'-phosphoribosylamino)-4-pyrimidineone
Diaminohydroxyphosphoribosylaminopyrimidine deaminase (EC 3.5.4.26)
  genes: 169709, 413953, 102410
  H2O + H+ + 2,5-Diamino-6-(5'-phosphoribosylamino)-4-pyrimidineone => NH3 + 5-Amino-6--5-phosphoribosylaminouracil
5-amino-6-(5-phosphoribosylamino)uracil reductase (EC 1.1.1.193)
  genes: 169709, 413953, 102410
  NADP + 5-Amino-6--5-phosphoribitylaminouracil <=> NADPH + H+ + 5-Amino-6--5-phosphoribosylaminouracil
6,7-dimethyl-8-ribityllumazine synthase (EC 2.5.1.78)
  genes: 154058
  4--1-D-Ribitylamino-5-aminouracil + 3-4-dihydroxy-2-butanone4-phosphate => 2 H2O + Phosphate + 6-7-Dimethyl-8--1-D-ribityllumazine
Riboflavin synthase eubacterial/eukaryotic (EC 2.5.1.9)
  genes: 96865
  2 6-7-Dimethyl-8--1-D-ribityllumazine => Riboflavin + 4--1-D-Ribitylamino-5-aminouracil
Riboflavin kinase (EC 2.7.1.26)
  genes: 105011, 233432
  ATP + Riboflavin <=> ADP + FMN + H+
FMN adenylyltransferase (EC 2.7.7.2)
  genes: 56433
  ATP + FMN + H+ <=> PPi + FAD
FMN adenylyltransferase, type 2 eukaryotic (EC 2.7.7.2)
  genes: 54760
  ATP + FMN + H+ <=> PPi + FAD
FAD pyrophosphatase (EC 3.6.1.18)
  genes: 80228
  H2O + FAD => AMP + FMN + 2 H+
FMN hydrolase, high substrate specificity (EC 3.1.3.-)
  genes: 78116
  H2O + FMN => Phosphate + Riboflavin
3,4-dihydroxy-2-butanone 4-phosphate synthase (EC 4.1.99.12)
  genes: 163744, 77333
  D-Ribulose5-phosphate => Formate + H+ + 3-4-dihydroxy-2-butanone4-phosphate

Class: Cofactors

MetaCyc pathways covered: flavin biosynthesis I (bacteria and plants)